Dopaminergic synapse - Macaca fascicularis (crab-eating macaque)
KEGG pathway mcf04728
Organism: Macaca fascicularis (crab-eating macaque) (Eukaryotes > Animals > Mammals > Primates)
Genes are placed on KEGG's reference pathway by orthology. The organism may not use every step.
Class: Organismal Systems > Nervous system

Dopamine (DA) is an important and prototypical slow neurotransmitter in the mammalian brain, where it controls a variety of functions including locomotor activity, motivation and reward, learning and memory, and endocrine regulation. Once released from presynaptic axonal terminals, DA interacts with at least five receptor subtypes in the central nervous system (CNS), which have been divided into two groups: the D1-like receptors (D1Rs), comprising D1 and D5 receptors, both positively coupled to adenylyl cyclase and cAMP production, and the D2-like receptors (D2Rs), comprising D2, D3, and D4 receptors, whose activation results in inhibition of adenylyl cyclase and suppression of cAMP production. In addition, D1Rs and D2Rs modulate intracellular Ca2+ levels and a number of Ca2+ -dependent intracellular signaling processes. Through diverse cAMP- and Ca2+-dependent and - independent mechanisms, DA influences neuronal activity, synaptic plasticity, and behavior. Presynaptically localized D2Rs regulate synthesis and release of DA as the main autoreceptor of the dopaminergic system.

[Interactions and regulation (reference wiring, genes placed by orthology)]
* Dopamine activates DRD2, DRD1, DRD5 and DRD3/DRD4.
* DRD2 indirectly inhibits TH.
* DRD5 activates GNAQ and GNAS/GNAL/107126444 [GNAS].
* GNAS/GNAL/107126444 [GNAS] activates ADCY5.
* ADCY5 activates 3',5'-Cyclic AMP.
* 3',5'-Cyclic AMP activates PRKACB/PRKACG/PRKACA.
* PRKACB/PRKACG/PRKACA activates CREB1 group (CREB1, ATF2, ATF4, CREB3L4, CREB3L3, CREB3, CREB3L1, CREB3L2, CREB5, ATF6B), PPP1R1B, CACNA1C/CACNA1D, GRIN2A/GRIN2B and GRIA1 group (GRIA1, GRIA2, GRIA3, GRIA4) by phosphorylation.
* PRKACB/PRKACG/PRKACA indirectly activates MAPK12 group (MAPK12, MAPK13, MAPK14, MAPK11, MAPK9, MAPK10, MAPK8).
* PRKACB/PRKACG/PRKACA inhibits SCN1A by phosphorylation.
* MAPK12 group activates FOS.
* PPP1R1B inhibits PPP1CC/PPP1CB/PPP1CA.
* PPP1CC/PPP1CB/PPP1CA inhibits CACNA1C/CACNA1D, GRIN2A/GRIN2B and GRIA1 group by dephosphorylation.
* GNAQ activates PLCB4 group (PLCB4, PLCB3, PLCB2, PLCB1).
* PLCB4 group activates D-myo-Inositol 1,4,5-trisphosphate and Diacylglycerol.
* D-myo-Inositol 1,4,5-trisphosphate activates ITPR1/ITPR2/ITPR3.
* Diacylglycerol activates PRKCA/PRKCB/PRKCG.
* PRKCA/PRKCB/PRKCG activates FOS.
* DRD1 activates GNAQ and GNAS/GNAL/107126444 [GNAS].
* DRD1 binds CALY.
* DRD2 activates SLC6A3.
* DRD2 activates GNAI2 group (GNAI2, GNAI3, GNAI1, GNAO1, GNB1, GNB2, GNB3, GNB4, GNB5, GNG2, GNG3, GNG4, GNG5, GNG7, GNG8, GNG10, GNG11, GNG12, GNG13, GNGT1, GNGT2, 102141053 [GNG5], 123568653 [GNG5], 123572350 [GNG5], 102125944 [GNG10]) and the complex of ARRB1/ARRB2 + PPP2CA group (PPP2CA, PPP2CB, PPP2R1B, PPP2R1A, PPP2R2A, PPP2R2C, PPP2R2B, PPP2R2D, PPP2R3C, PPP2R3A, PPP2R5D, PPP2R5E, PPP2R5C, PPP2R5A, PPP2R5B, 102144074 [PPP2R3], 141406882 [PPP2R3], 102139541 [PPP2R5]).
* GNAI2 group activates KCNJ3 group (KCNJ3, KCNJ6, KCNJ9, KCNJ5) and PLCB4 group.
* GNAI2 group inhibits CACNA1A/CACNA1B, SCN1A and ADCY5.
* DRD3/DRD4 activates GNAI2 group.
* Calcium cation activates CALM2 group (CALM2, CALM3, CALML3, CALML6, CALML4, CALM1, CALML5, 102144138 [CALM], 135970143 [CALM]), PRKCA/PRKCB/PRKCG and CREB1 group.
* CALM2 group activates PPP3CB/PPP3CC/PPP3CA and CAMK2G group (CAMK2G, CAMK2D, CAMK2B, CAMK2A).
* PPP3CB/PPP3CC/PPP3CA inhibits PPP1R1B and CACNA1C/CACNA1D by dephosphorylation.
* PPP2CA group inhibits AKT2/AKT1/AKT3 by dephosphorylation.
* AKT2/AKT1/AKT3 inhibits GSK3A/GSK3B by phosphorylation.
* GSK3A/GSK3B indirectly inhibits GRIN2A/GRIN2B and the complex of KIF5A/KIF5C/KIF5B + GRIA1 group.
* GSK3A/GSK3B indirectly activates the complex of CLOCK + BMAL1.

[Genes]
* MAOB (101925100): amine oxidase [flavin-containing] B isoform X1 [K00274; EC 1.4.3.4]
* MAOA (102146667): amine oxidase [flavin-containing] A isoform X1 [K00274; EC 1.4.3.4]
* TH (102134074): tyrosine 3-monooxygenase isoform X1 [K00501; EC 1.14.16.2]
* COMT (102114823): catechol O-methyltransferase isoform X2 [K00545; EC 2.1.1.6]
* TOMT (102136364): transmembrane O-methyltransferase [K00545; EC 2.1.1.6]
* DDC (102119567): aromatic-L-amino-acid decarboxylase [K01593; EC 4.1.1.28, 4.1.1.105]
* CALM2 (101865168): calmodulin-2 isoform X2 [K02183]
* CALM3 (101866377): calmodulin-3 [K02183]
* CALML3 (102114795): calmodulin-like protein 3 [K02183]
* CALML6 (102119159): calmodulin-like protein 6 isoform X1 [K02183]
* CALML4 (102122343): LOW QUALITY PROTEIN: calmodulin-like protein 4 [K02183]
* CALM1 (102131162): calmodulin-1 [K02183]
* 102144138: calmodulin-1 [K02183]
* CALML5 (102146976): calmodulin-like protein 5 [K02183]
* 135970143: calmodulin [K02183]
* CLOCK (102131896): circadian locomoter output cycles protein kaput isoform X1 [K02223; EC 2.3.1.48]
* BMAL1 (101865448): aryl hydrocarbon receptor nuclear translocator-like protein 1 isoform X3 [K02296]
* PRKCA (102135875): protein kinase C alpha type isoform X2 [K02677; EC 2.7.11.13]
* GSK3B (102133756): glycogen synthase kinase-3 beta isoform X1 [K03083; EC 2.7.11.26]
* PPP2R1B (101865477): serine/threonine-protein phosphatase 2A 65 kDa regulatory subunit A beta isoform isoform X4 [K03456]
* PPP2R1A (101867273): serine/threonine-protein phosphatase 2A 65 kDa regulatory subunit A alpha isoform [K03456]
* DRD1 (102129233): D(1A) dopamine receptor [K04144]
* DRD2 (102120020): D(2) dopamine receptor isoform X1 [K04145]
* DRD3 (102123487): D(3) dopamine receptor isoform X2 [K04146]
* DRD4 (102129091): D(4) dopamine receptor isoform X1 [K04147]
* CACNA1A (102130052): voltage-dependent P/Q-type calcium channel subunit alpha-1A isoform X1 [K04344]
* PRKACB (101926461): cAMP-dependent protein kinase catalytic subunit beta isoform X3 [K04345; EC 2.7.11.11]
* PRKACG (102117414): cAMP-dependent protein kinase catalytic subunit gamma [K04345; EC 2.7.11.11]
* PRKACA (102142443): cAMP-dependent protein kinase catalytic subunit alpha [K04345; EC 2.7.11.11]
* GNG12 (102126944): guanine nucleotide-binding protein G(I)/G(S)/G(O) subunit gamma-12 [K04347]
* PPP3CB (101866070): serine/threonine-protein phosphatase 2B catalytic subunit beta isoform isoform X1 [K04348; EC 3.1.3.16]
* PPP3CC (101926738): serine/threonine-protein phosphatase 2B catalytic subunit gamma isoform isoform X1 [K04348; EC 3.1.3.16]
* PPP3CA (102134477): protein phosphatase 3 catalytic subunit alpha isoform X1 [K04348; EC 3.1.3.16]
* PPP2R2A (101926197): serine/threonine-protein phosphatase 2A 55 kDa regulatory subunit B alpha isoform isoform X2 [K04354]
* PPP2R2C (101926525): serine/threonine-protein phosphatase 2A 55 kDa regulatory subunit B gamma isoform isoform X2 [K04354]
* PPP2R2B (102125257): serine/threonine-protein phosphatase 2A 55 kDa regulatory subunit B beta isoform isoform X1 [K04354]
* PPP2R2D (102142696): serine/threonine-protein phosphatase 2A 55 kDa regulatory subunit B delta isoform isoform X1 [K04354]
* ATF4 (102117938): cyclic AMP-dependent transcription factor ATF-4 [K04374]
* FOS (102143716): protein C-Fos [K04379]
* PPP2CA (101864925): serine/threonine-protein phosphatase 2A catalytic subunit alpha isoform isoform X3 [K04382; EC 3.1.3.16]
* PPP2CB (102137928): serine/threonine-protein phosphatase 2A catalytic subunit beta isoform isoform X1 [K04382; EC 3.1.3.16]
* ARRB1 (101925869): beta-arrestin-1 isoform X1 [K04439]
* ARRB2 (102125783): beta-arrestin-2 isoform X3 [K04439]
* MAPK9 (102118497): mitogen-activated protein kinase 9 isoform X1 [K04440; EC 2.7.11.24]
* MAPK10 (102121272): mitogen-activated protein kinase 10 isoform X1 [K04440; EC 2.7.11.24]
* MAPK8 (102126339): mitogen-activated protein kinase 8 isoform X2 [K04440; EC 2.7.11.24]
* MAPK12 (101867305): mitogen-activated protein kinase 12 isoform X1 [K04441; EC 2.7.11.24]
* MAPK13 (101867352): mitogen-activated protein kinase 13 isoform X2 [K04441; EC 2.7.11.24]
* MAPK14 (101926770): mitogen-activated protein kinase 14 isoform X3 [K04441; EC 2.7.11.24]
* MAPK11 (102134421): mitogen-activated protein kinase 11 isoform X1 [K04441; EC 2.7.11.24]
* ATF2 (101925838): cyclic AMP-dependent transcription factor ATF-2 isoform X1 [K04450]
* AKT2 (102132744): RAC-beta serine/threonine-protein kinase isoform X1 [K04456; EC 2.7.11.1]
* AKT1 (102142406): RAC-alpha serine/threonine-protein kinase [K04456; EC 2.7.11.1]
* AKT3 (102144461): RAC-gamma serine/threonine-protein kinase isoform X4 [K04456; EC 2.7.11.1]
* CAMK2G (101865637): calcium/calmodulin-dependent protein kinase type II subunit gamma isoform X1 [K04515; EC 2.7.11.17]
* CAMK2D (101866326): calcium/calmodulin-dependent protein kinase type II subunit delta isoform X1 [K04515; EC 2.7.11.17]
* CAMK2B (101926613): calcium/calmodulin-dependent protein kinase type II subunit beta isoform X1 [K04515; EC 2.7.11.17]
* CAMK2A (102126681): calcium/calmodulin-dependent protein kinase type II subunit alpha isoform X1 [K04515; EC 2.7.11.17]
* GNAO1 (102131761): guanine nucleotide-binding protein G(o) subunit alpha isoform X1 [K04534]
* GNB1 (102120049): guanine nucleotide-binding protein G(I)/G(S)/G(T) subunit beta-1 [K04536]
* GNB2 (101867297): guanine nucleotide-binding protein G(I)/G(S)/G(T) subunit beta-2 [K04537]
* GNB4 (102125173): guanine nucleotide-binding protein subunit beta-4 isoform X1 [K04538]
* GNB5 (101866657): guanine nucleotide-binding protein subunit beta-5 isoform X2 [K04539]
* GNG3 (101925867): guanine nucleotide-binding protein G(I)/G(S)/G(O) subunit gamma-3 [K04540]
* GNG4 (102146209): guanine nucleotide-binding protein G(I)/G(S)/G(O) subunit gamma-4 [K04541]
* 102141053: guanine nucleotide-binding protein G(I)/G(S)/G(O) subunit gamma-5 [K04542]
* GNG5 (102145967): guanine nucleotide-binding protein G(I)/G(S)/G(O) subunit gamma-5 [K04542]
* 123568653: guanine nucleotide-binding protein G(I)/G(S)/G(O) subunit gamma-5-like [K04542]
* 123572350: LOW QUALITY PROTEIN: guanine nucleotide-binding protein G(I)/G(S)/G(O) subunit gamma-5-like [K04542]
* GNG7 (102115852): guanine nucleotide-binding protein G(I)/G(S)/G(O) subunit gamma-7 [K04543]
* GNG8 (107128232): guanine nucleotide-binding protein G(I)/G(S)/G(O) subunit gamma-8 isoform X1 [K04544]
* 102125944: guanine nucleotide-binding protein G(I)/G(S)/G(O) subunit gamma-10-like isoform X1 [K04545]
* GNG10 (107127614): guanine nucleotide-binding protein G(I)/G(S)/G(O) subunit gamma-10 [K04545]
* GNG11 (102133905): guanine nucleotide-binding protein G(I)/G(S)/G(O) subunit gamma-11 [K04546]
* GNG13 (123570590): guanine nucleotide-binding protein G(I)/G(S)/G(O) subunit gamma-13 [K04547]
* GNGT1 (102134312): guanine nucleotide-binding protein G(T) subunit gamma-T1 [K04548]
* GNGT2 (102142284): guanine nucleotide-binding protein G(I)/G(S)/G(O) subunit gamma-T2 [K04549]
* GNAI2 (101926144): guanine nucleotide-binding protein G(I) subunit alpha-2 [K04630]
* GNAI3 (102119905): guanine nucleotide-binding protein G(I) subunit alpha-3 [K04630]
* GNAI1 (102140224): guanine nucleotide-binding protein G(I) subunit alpha-1 isoform X1 [K04630]
* GNAS (102145630): guanine nucleotide-binding protein G(s) subunit alpha isoform X15 [K04632]
* 107126444: neuroendocrine secretory protein 55 [K04632]
* GNAL (102137826): guanine nucleotide-binding protein G(olf) subunit alpha isoform X2 [K04633]
* GNAQ (102130397): guanine nucleotide-binding protein G(q) subunit alpha isoform X1 [K04634]
* SCN1A (101925570): voltage-gated sodium channel type I alpha [K04833]
* CACNA1B (101925455): voltage-dependent N-type calcium channel subunit alpha-1B isoform X1 [K04849]
* CACNA1C (101865175): voltage-dependent L-type calcium channel subunit alpha-1C isoform X4 [K04850]
* CACNA1D (102138213): voltage-dependent L-type calcium channel subunit alpha-1D isoform X10 [K04851]
* ITPR1 (101865389): inositol 1,4,5-trisphosphate-gated calcium channel ITPR1 isoform X2 [K04958]
* ITPR2 (102115744): inositol 1,4,5-trisphosphate-gated calcium channel ITPR2 isoform X1 [K04959]
* ITPR3 (102116003): inositol 1,4,5-trisphosphate-gated calcium channel ITPR3 isoform X1 [K04960]
* KCNJ3 (102123532): G protein-activated inward rectifier potassium channel 1 isoform X1 [K04997]
* KCNJ5 (102134496): G protein-activated inward rectifier potassium channel 4 isoform X2 [K04999]
* KCNJ6 (102127724): G protein-activated inward rectifier potassium channel 2 [K05000]
* KCNJ9 (102147075): G protein-activated inward rectifier potassium channel 3 isoform X2 [K05002]
* SLC6A3 (102142756): sodium-dependent dopamine transporter [K05036]
* GRIA1 (102123558): glutamate receptor 1 isoform X2 [K05197]
* GRIA2 (102133810): glutamate receptor 2 isoform X1 [K05198]
* GRIA3 (101865995): glutamate receptor 3 isoform X1 [K05199]
* GRIA4 (102122335): glutamate receptor 4 isoform X2 [K05200]
* GRIN2A (102123126): glutamate receptor ionotropic, NMDA 2A isoform X1 [K05209]
* GRIN2B (101866879): glutamate receptor ionotropic, NMDA 2B [K05210]
* DRD5 (102133551): D(1B) dopamine receptor isoform X1 [K05840]
* PLCB4 (101925220): 1-phosphatidylinositol 4,5-bisphosphate phosphodiesterase beta-4 isoform X2 [K05858; EC 3.1.4.11]
* PLCB3 (102123165): 1-phosphatidylinositol 4,5-bisphosphate phosphodiesterase beta-3 [K05858; EC 3.1.4.11]
* PLCB2 (102136896): 1-phosphatidylinositol 4,5-bisphosphate phosphodiesterase beta-2 isoform X1 [K05858; EC 3.1.4.11]
* PLCB1 (102140615): 1-phosphatidylinositol 4,5-bisphosphate phosphodiesterase beta-1 isoform X1 [K05858; EC 3.1.4.11]
* CREB1 (102141699): cyclic AMP-responsive element-binding protein 1 isoform X2 [K05870]
* PPP1CC (101925057): serine/threonine-protein phosphatase PP1-gamma catalytic subunit [K06269; EC 3.1.3.16]
* PPP1CB (102133300): serine/threonine-protein phosphatase PP1-beta catalytic subunit isoform X1 [K06269; EC 3.1.3.16]
* PPP1CA (102138402): serine/threonine-protein phosphatase PP1-alpha catalytic subunit [K06269; EC 3.1.3.16]
* GNB3 (102125334): guanine nucleotide-binding protein G(I)/G(S)/G(T) subunit beta-3 isoform X2 [K07825]
* GNG2 (101925341): guanine nucleotide-binding protein G(I)/G(S)/G(O) subunit gamma-2 [K07826]
* ADCY5 (102135142): adenylate cyclase type 5 isoform X1 [K08045; EC 4.6.1.1]
* SLC18A2 (102119311): synaptic vesicular amine transporter [K08155]
* SLC18A1 (102131054): chromaffin granule amine transporter [K08155]
* GSK3A (101926713): glycogen synthase kinase-3 alpha [K08822; EC 2.7.11.26]
* CREB5 (102123367): cyclic AMP-responsive element-binding protein 5 isoform X1 [K09047]
* CREB3L4 (102134095): cyclic AMP-responsive element-binding protein 3-like protein 4 isoform X2 [K09048]
* CREB3L3 (102136437): cyclic AMP-responsive element-binding protein 3-like protein 3 isoform X1 [K09048]
* CREB3 (102139679): cyclic AMP-responsive element-binding protein 3 [K09048]
* CREB3L1 (102142378): cyclic AMP-responsive element-binding protein 3-like protein 1 [K09048]
* CREB3L2 (102146405): cyclic AMP-responsive element-binding protein 3-like protein 2 isoform X1 [K09048]
* ATF6B (102129446): cyclic AMP-dependent transcription factor ATF-6 beta isoform X1 [K09049]
* KIF5A (101865454): kinesin heavy chain [K10396; EC 5.6.1.3]
* KIF5C (102128569): kinesin heavy chain [K10396; EC 5.6.1.3]
* KIF5B (102140196): kinesin-1 heavy chain [K10396; EC 5.6.1.3]
* PPP2R3C (102138311): serine/threonine-protein phosphatase 2A regulatory subunit B'' subunit gamma isoform X3 [K11583]
* 102144074: serine/threonine-protein phosphatase 2A regulatory subunit B'' [K11583]
* PPP2R3A (102144364): serine/threonine-protein phosphatase 2A regulatory subunit B'' subunit alpha isoform X2 [K11583]
* 141406882: serine/threonine-protein phosphatase 2A regulatory subunit B'' [K11583]
* PPP2R5D (101865748): serine/threonine-protein phosphatase 2A 56 kDa regulatory subunit delta isoform [K11584]
* PPP2R5E (101865955): serine/threonine-protein phosphatase 2A 56 kDa regulatory subunit epsilon isoform isoform X1 [K11584]
* PPP2R5C (101925723): serine/threonine-protein phosphatase 2A 56 kDa regulatory subunit gamma isoform isoform X8 [K11584]
* PPP2R5A (101926512): serine/threonine-protein phosphatase 2A 56 kDa regulatory subunit alpha isoform isoform X1 [K11584]
* PPP2R5B (102129607): serine/threonine-protein phosphatase 2A 56 kDa regulatory subunit beta isoform isoform X1 [K11584]
* 102139541: LOW QUALITY PROTEIN: serine/threonine-protein phosphatase 2A 56 kDa regulatory subunit gamma isoform-like [K11584]
* CALY (102130831): neuron-specific vesicular protein calcyon [K15493]
* PPP1R1B (102143463): protein phosphatase 1 regulatory subunit 1B isoform X1 [K15494]
* PRKCB (102116992): protein kinase C beta type isoform X1 [K19662; EC 2.7.11.13]
* PRKCG (101865773): protein kinase C gamma type [K19663; EC 2.7.11.13]
